RNA biosynthesis > RNA polymerase II-dependent transcription > transcription co-activation > MEDIATOR complex > regulatory kinase module > component CycC
Lactuca sativa, MapMan bin assignment (PLAZA 5.0)

Identifier: 15.3.4.4.4.4
Parent bin: RNA biosynthesis > RNA polymerase II-dependent transcription > transcription co-activation > MEDIATOR complex > regulatory kinase module

Genes assigned to this bin (2):
- Lsat_1_v5_gn_3_115720
- Lsat_1_v5_gn_5_177641
